One subsystem of EMBL GEMs Methylophilus methylotrophus DSM 46235 ATCC 53528, a genome-scale metabolic model of Methylophilus methylotrophus DSM 46235 ATCC 53528: 35 reactions and 15 genes.
The model file names no subsystems; reactions are grouped by the subsystem or pathway that their identifiers have in BiGG, VMH, KEGG or MetaCyc, so a group may be only a fragment of its pathway.

1. Acetyl-CoA carboxylase, EC 6.4.1.2
   Acetyl-CoA + ATP + Bicarbonate → ADP + H+ + Malonyl-CoA + Phosphate  (cytosol)
   Genes: WP_018985135.1 and WP_018985315.1 and WP_018987262.1 and WP_018987263.1

2. Malonyl-CoA-ACP transacylase, EC 2.3.1.86
   Acyl carrier protein + Malonyl-CoA ⇌ CoA + Malonyl-[acyl-carrier protein]  (cytosol)
   Genes: WP_018985323.1 or (WP_018985321.1 and WP_018985323.1)

3. Fatty acid biosynthesis (n-C12:0)
   Acetoacetyl-ACP + 14 H+ + 4 Malonyl-[acyl-carrier protein] + 10 NADPH → 4 Acyl carrier protein + 4 CO2 + Dodecanoyl-ACP (n-C12:0ACP) + 5 H2O + 10 NADP+  (cytosol)
   Genes: (WP_018985275.1 and WP_018985320.1 and WP_018985322.1 and WP_018985480.1) or (WP_018985275.1 and WP_018985320.1 and WP_018985322.1 and WP_018985639.1) or (WP_018985275.1 and WP_018985322.1 and WP_018985479.1 and WP_018985480.1) or (WP_018985275.1 and WP_018985322.1 and WP_018985479.1 and WP_018985639.1)

4. Acetyl-CoA ACP transacylase, EC 2.3.1.86
   Acyl carrier protein + Acetyl-CoA ⇌ Acetyl-ACP + CoA  (cytosol)
   Genes: WP_018985320.1 or WP_018985324.1 or WP_018985479.1 or (WP_018985321.1 and WP_018985324.1)

5. Beta-ketoacyl-ACP synthase, EC 2.3.1.86
   Acetyl-ACP + H+ + Malonyl-[acyl-carrier protein] → Acyl carrier protein + Acetoacetyl-ACP + CO2  (cytosol)
   Genes: WP_018985320.1 or WP_018985479.1

6. Fatty acid biosynthesis (n-C14:0)
   Acetoacetyl-ACP + 17 H+ + 5 Malonyl-[acyl-carrier protein] + 12 NADPH → 5 Acyl carrier protein + 5 CO2 + 6 H2O + Myristoyl-ACP (n-C14:0ACP) + 12 NADP+  (cytosol)
   Genes: (WP_018985275.1 and WP_018985320.1 and WP_018985322.1 and WP_018985480.1) or (WP_018985275.1 and WP_018985320.1 and WP_018985322.1 and WP_018985639.1) or (WP_018985275.1 and WP_018985322.1 and WP_018985479.1 and WP_018985480.1) or (WP_018985275.1 and WP_018985322.1 and WP_018985479.1 and WP_018985639.1)

7. Fatty acid biosynthesis (n-C14:1)
   Acetoacetyl-ACP + 16 H+ + 5 Malonyl-[acyl-carrier protein] + 11 NADPH → 5 Acyl carrier protein + 5 CO2 + 6 H2O + 11 NADP+ + Cis-tetradec-7-enoyl-[acyl-carrier protein] (n-C14:1)  (cytosol)
   Genes: WP_018985275.1 and WP_018985322.1 and WP_018985479.1 and WP_018985480.1 and WP_018985639.1

8. Fatty acid biosynthesis (n-C16:0)
   Acetoacetyl-ACP + 20 H+ + 6 Malonyl-[acyl-carrier protein] + 14 NADPH → 6 Acyl carrier protein + 6 CO2 + 7 H2O + 14 NADP+ + Palmitoyl-ACP (n-C16:0ACP)  (cytosol)
   Genes: (WP_018985275.1 and WP_018985320.1 and WP_018985322.1 and WP_018985480.1) or (WP_018985275.1 and WP_018985320.1 and WP_018985322.1 and WP_018985639.1) or (WP_018985275.1 and WP_018985322.1 and WP_018985479.1 and WP_018985480.1) or (WP_018985275.1 and WP_018985322.1 and WP_018985479.1 and WP_018985639.1)

9. Fatty acid biosynthesis (n-C16:1)
   Acetoacetyl-ACP + 19 H+ + 6 Malonyl-[acyl-carrier protein] + 13 NADPH → 6 Acyl carrier protein + 6 CO2 + 7 H2O + Cis-hexadec-9-enoyl-[acyl-carrier protein] (n-C16:1) + 13 NADP+  (cytosol)
   Genes: WP_018985275.1 and WP_018985322.1 and WP_018985479.1 and WP_018985480.1 and WP_018985639.1

10. Fatty acid biosynthesis (n-C18:1)
   Acetoacetyl-ACP + 22 H+ + 7 Malonyl-[acyl-carrier protein] + 15 NADPH → 7 Acyl carrier protein + 7 CO2 + 8 H2O + 15 NADP+ + Cis-octadec-11-enoyl-[acyl-carrier protein] (n-C18:1)  (cytosol)
   Genes: WP_018985275.1 and WP_018985320.1 and WP_018985322.1 and WP_018985479.1 and WP_018985480.1 and WP_018985639.1

11. 3-hydroxy-myristoyl-ACP synthesis
   Dodecanoyl-ACP (n-C12:0ACP) + 2 H+ + Malonyl-[acyl-carrier protein] + NADPH → (R)-3-Hydroxytetradecanoyl-[acyl-carrier protein] + Acyl carrier protein + CO2 + NADP+  (cytosol)
   Genes: (WP_018985320.1 and WP_018985322.1) or (WP_018985322.1 and WP_018985479.1)

12. Beta-ketoacyl-ACP synthase (2), EC 2.3.1.180
   Acetyl-CoA + H+ + Malonyl-[acyl-carrier protein] → Acetoacetyl-ACP + CO2 + CoA  (cytosol)
   Genes: WP_018985320.1 or WP_018985324.1

13. Malonyl-ACP decarboxylase, EC 4.1.1.87
   H+ + Malonyl-[acyl-carrier protein] → Acetyl-ACP + CO2  (cytosol)
   Genes: WP_018985320.1 or WP_018985479.1

14. Acyl-CoA dehydrogenase (hexadecanoyl-CoA), EC 1.3.99.3
   FAD + Palmitoyl-CoA (n-C16:0CoA) ⇌ FADH2 + Trans-Hexadec-2-enoyl-CoA  (cytosol)

15. 3-cis-2-trans-enoyl-CoA isomerase, EC 5.3.3.8
   Hexadecenoyl-CoA (n-C16:1CoA) ⇌ Trans-Hexadec-2-enoyl-CoA  (cytosol)
   Genes: WP_018985226.1

16. 3-hydroxyacyl-CoA dehydratase (3-hydroxyhexadecanoyl-CoA), EC 4.2.1.74
   (S)-3-Hydroxyhexadecanoyl-CoA ⇌ H2O + Trans-Hexadec-2-enoyl-CoA  (cytosol)

17. 3-cis-2-trans-enoyl-CoA isomerase, EC 5.3.3.8
   Tetradecenoyl-CoA (n-C14:1CoA) ⇌ Trans-Tetradec-2-enoyl-CoA  (cytosol)
   Genes: WP_018985226.1

18. 3-hydroxyacyl-CoA dehydratase (3-hydroxytetradecanoyl-CoA), EC 4.2.1.74
   (S)-3-Hydroxytetradecanoyl-CoA ⇌ H2O + Trans-Tetradec-2-enoyl-CoA  (cytosol)

19. 3-cis-2-trans-enoyl-CoA isomerase, EC 5.3.3.8
   Octadecenoyl-CoA (n-C18:1CoA) ⇌ Trans-Octadec-2-enoyl-CoA  (cytosol)
   Genes: WP_018985226.1

20. 3-hydroxyacyl-CoA dehydrogenase (3-oxotetradecanoyl-CoA), EC 1.1.1.35
   (S)-3-Hydroxytetradecanoyl-CoA + NAD+ → 3-Oxotetradecanoyl-CoA + H+ + NADH  (cytosol)
   Genes: WP_018985226.1

21. 3-hydroxyacyl-CoA dehydrogenase (3-oxohexadecanoyl-CoA), EC 1.1.1.35
   (S)-3-Hydroxyhexadecanoyl-CoA + NAD+ → 3-Oxohexadecanoyl-CoA + H+ + NADH  (cytosol)
   Genes: WP_018985226.1

22. CDP-Diacylglycerol pyrophostatase (Ecoli)
   H2O + 0.02 CDPdiacylglycerol (E coli) → CMP + 2 H+ + 0.02 Phosphatidate (E.coli)  (cytosol)

23. CDP-Diacylglycerol synthetase (Ecoli)
   CTP + H+ + 0.02 Phosphatidate (E.coli) ⇌ Diphosphate + 0.02 CDPdiacylglycerol (E coli)  (cytosol)
   Genes: WP_026295267.1

24. 3-hydroxyacyl-CoA dehydrogenase (acetoacetyl-CoA), EC 1.1.1.35
   Acetoacetyl-CoA + H+ + NADH ⇌ (S)-3-Hydroxybutanoyl-CoA + NAD+  (cytosol)

25. 3-hydroxyacyl-CoA dehydrogenase (acetoacetyl-CoA), EC 1.1.1.35
   (S)-3-Hydroxybutanoyl-CoA + NAD+ → Acetoacetyl-CoA + H+ + NADH  (cytosol)
   Genes: WP_018985226.1

26. 3-hydroxyacyl-CoA dehydrogenase (3-oxohexanoyl-CoA), EC 1.1.1.35
   3-Oxohexanoyl-CoA + H+ + NADH ⇌ (S)-3-Hydroxyhexanoyl-CoA + NAD+  (cytosol)

27. 3-hydroxyacyl-CoA dehydrogenase (3-oxohexanoyl-CoA), EC 1.1.1.35
   (S)-3-Hydroxyhexanoyl-CoA + NAD+ → 3-Oxohexanoyl-CoA + H+ + NADH  (cytosol)
   Genes: WP_018985226.1

28. 3-hydroxyacyl-CoA dehydrogenase (3-oxooctanoyl-CoA), EC 1.1.1.35
   3-Oxooctanoyl-CoA + H+ + NADH ⇌ (S)-3-Hydroxyoctanoyl-CoA + NAD+  (cytosol)

29. 3-hydroxyacyl-CoA dehydrogenase (3-oxooctanoyl-CoA), EC 1.1.1.35
   (S)-3-Hydroxyoctanoyl-CoA + NAD+ → 3-Oxooctanoyl-CoA + H+ + NADH  (cytosol)
   Genes: WP_018985226.1

30. 3-hydroxyacyl-CoA dehydrogenase (3-oxodecanoyl-CoA), EC 1.1.1.35
   3-Oxodecanoyl-CoA + H+ + NADH ⇌ (S)-3-Hydroxydecanoyl-CoA + NAD+  (cytosol)

31. 3-hydroxyacyl-CoA dehydrogenase (3-oxodecanoyl-CoA), EC 1.1.1.35
   (S)-3-Hydroxydecanoyl-CoA + NAD+ → 3-Oxodecanoyl-CoA + H+ + NADH  (cytosol)
   Genes: WP_018985226.1

32. 3-hydroxyacyl-CoA dehydrogenase (3-oxododecanoyl-CoA), EC 1.1.1.35
   3-Oxododecanoyl-CoA + H+ + NADH ⇌ (S)-3-Hydroxydodecanoyl-CoA + NAD+  (cytosol)

33. 3-hydroxyacyl-CoA dehydrogenase (3-oxododecanoyl-CoA), EC 1.1.1.35
   (S)-3-Hydroxydodecanoyl-CoA + NAD+ → 3-Oxododecanoyl-CoA + H+ + NADH  (cytosol)
   Genes: WP_018985226.1

34. 3-hydroxyacyl-CoA dehydrogenase (3-oxooctadecanoyl-CoA), peroxisomal, EC 1.1.1.35
   3-Oxooctadecanoyl-CoA + H+ + NADH ⇌ (S)-3-Hydroxyoctadecanoyl-CoA + NAD+  (cytosol)

35. 3-hydroxyacyl-CoA dehydrogenase (3-oxooctadecanoyl-CoA), EC 1.1.1.35
   (S)-3-Hydroxyoctadecanoyl-CoA + NAD+ → 3-Oxooctadecanoyl-CoA + H+ + NADH  (cytosol)
   Genes: WP_018985226.1

Subsystem: Membrane Lipid Metabolism